A KEGG organism pathway
Organism: Abyssibius alkaniclasticus (Prokaryotes > Bacteria > Alphaproteobacteria > Abyssibius)
Derived from the reference map by orthology, which does not show that the pathway is active here.
Only part of this genome's gene assignments is listed here.

Reactions:
  (2S,4S)-4-Hydroxy-2,3,4,5-tetrahydrodipicolinate => 2,3,4,5-Tetrahydrodipicolinate. 2,3,4,5-Tetrahydrodipicolinate + NAD+ + H2O <=> (2S,4S)-4-Hydroxy-2,3,4,5-tetrahydrodipicolinate + NADH + H+ (R04198, EC 1.17.1.8). Catalysed by 4-hydroxy-tetrahydrodipicolinate reductase: dapB (LGT41_0004715).
  (2S,4S)-4-Hydroxy-2,3,4,5-tetrahydrodipicolinate => 2,3,4,5-Tetrahydrodipicolinate. 2,3,4,5-Tetrahydrodipicolinate + NADP+ + H2O <=> (2S,4S)-4-Hydroxy-2,3,4,5-tetrahydrodipicolinate + NADPH + H+ (R04199, EC 1.17.1.8). Catalysed by 4-hydroxy-tetrahydrodipicolinate reductase: dapB.

Name of this pathway: Monobactam biosynthesis - Abyssibius alkaniclasticus
KEGG pathway aalk00261
Class: Metabolism > Biosynthesis of other secondary metabolites

Monobactams are beta-lactam antibiotics containing a monocyclic beta-lactam nucleus, which is structurally different from penicillin and cephalosporin core structures with another fused ring. This diagram shows biosynthesis of nocardicin A, a naturally occurring monobactam, via the pentapeptide formed by condensation of L-4-hydroxyphenylglycine (L-pHPG), L-arginine and L-serine. Other naturally occurring monobactams are also shown but the biosynthetic pathway is not yet fully characterized. Sulfazecin and other 3-aminomonobactamic acid derivatives are derived from serine or threonine, and tabtoxinine-beta-lactam is a phytotoxin. Aztreonam, a synthetic monobactam originally isolated as SQ 26,180 from Chromobacterium violaceum, is the first clinically used monobactam.
